Pathway: Longevity regulating pathway - Mus caroli (Ryukyu mouse)
KEGG pathway mcal04211
Organism: Mus caroli (Ryukyu mouse) (Eukaryotes > Animals > Mammals > Rodents)
The steps and any description are KEGG's general ones. This genome's genes are matched to them by orthology.
Class: Organismal Systems > Aging

## Interactions and regulation (reference wiring, genes placed by orthology)
  Kl inhibits Insr and Irs1 group (Irs1, Irs2, Irs4, 110293997 [IRS3]).
  Insr activates Irs1 group.
  Irs1 group activates Pik3ca group (Pik3ca, Pik3cd, Pik3cb, Pik3r3, Pik3r2, Pik3r1).
  Pik3ca group activates Phosphatidylinositol-3,4,5-trisphosphate.
  Phosphatidylinositol-3,4,5-trisphosphate activates Akt3/Akt2/Akt1.
  Akt3/Akt2/Akt1 activates Adcy1 group (Adcy1, Adcy2, Adcy3, Adcy4, Adcy5, Adcy6, Adcy7, Adcy8, Adcy9).
  Akt3/Akt2/Akt1 activates Mtor/Rptor/Akt1s1 by phosphorylation.
  Akt3/Akt2/Akt1 inhibits the complex of Tsc2 + Tsc1.
  Akt3/Akt2/Akt1 inhibits Foxo1/Foxo3 by phosphorylation.
  Adcy1 group activates 3',5'-Cyclic AMP.
  3',5'-Cyclic AMP activates Prkacb/Prkaca.
  Prkacb/Prkaca inhibits Foxo1/Foxo3 by phosphorylation.
  Prkacb/Prkaca induces expression of Ehmt2/Ehmt1.
  Foxo1/Foxo3 induces expression of Sod2/110308233 [SOD2], Cat and Atg5.
  The complex of Tsc2 + Tsc1 inhibits Rheb.
  Rheb activates Mtor/Rptor/Akt1s1.
  Mtor/Rptor/Akt1s1 activates Rps6kb2/Rps6kb1 by phosphorylation.
  Mtor/Rptor/Akt1s1 inhibits the complex of Ulk1 + Rb1cc1 + Atg13 + Atg101 and Eif4ebp1/110305658 [EIF4EBP1] by phosphorylation.
  Eif4ebp1/110305658 [EIF4EBP1] inhibits Eif4e/Eif4e2/Eif4e1b.
  Ins/110286053 [INS] activates Insr.
  Igf1 activates Igf1r.
  Igf1r activates Hras/Kras/Nras.
  Hras/Kras/Nras activates Pik3ca group.
  Kl inhibits Igf1r.
  Sirolimus activates Mtor/Rptor/Akt1s1.
  Adipoq activates Adipor2/Adipor1/110302567 [ADIPOR].
  Adipor2/Adipor1/110302567 [ADIPOR] activates Appl1.
  Appl1 activates Calcium cation.
  Calcium cation activates Camkk2.
  Camkk2 activates Prkaa2 group (Prkaa2, Prkaa1, Prkab2, Prkab1, Prkag2, Prkag3, Prkag1) and Camk4 by phosphorylation.
  Prkaa2 group activates the complex of Tsc2 + Tsc1 by phosphorylation.
  Prkaa2 group activates NAD+.
  Prkaa2 group inhibits Mtor/Rptor/Akt1s1.
  Prkaa2 group activates Foxo1/Foxo3.
  NAD+ activates Sirt1.
  Sirt1 activates Ppargc1a and Foxo1/Foxo3.
  Sirt1 inhibits Bax, Tp53, Nfkb1/Rela and Pparg.
  Camk4 indirectly induces expression of Ppargc1a.
  Metformin indirectly activates Prkaa2 group.
  Metformin indirectly inhibits Mtor/Rptor/Akt1s1.
  AMP indirectly activates Stk11.
  Stk11 activates Prkaa2 group by phosphorylation.
  Tp53 induces expression of Sesn3/Sesn1/Sesn2.
  Sesn3/Sesn1/Sesn2 activates Prkaa2 group.
  Resveratrol indirectly activates Sirt1.

## Genes
  Pik3ca (110290798): phosphatidylinositol 4,5-bisphosphate 3-kinase catalytic subunit alpha isoform [K00922; EC 2.7.1.153]
  Pik3cd (110292183): phosphatidylinositol 4,5-bisphosphate 3-kinase catalytic subunit delta isoform isoform X1 [K00922; EC 2.7.1.153]
  Pik3cb (110301355): phosphatidylinositol 4,5-bisphosphate 3-kinase catalytic subunit beta isoform [K00922; EC 2.7.1.153]
  Bax (110297919): apoptosis regulator BAX isoform X1 [K02159]
  Nfkb1 (110291231): nuclear factor NF-kappa-B p105 subunit isoform X1 [K02580]
  Pik3r3 (110292624): phosphatidylinositol 3-kinase regulatory subunit gamma [K02649]
  Pik3r2 (110299855): phosphatidylinositol 3-kinase regulatory subunit beta isoform X1 [K02649]
  Pik3r1 (110308009): phosphatidylinositol 3-kinase regulatory subunit alpha isoform X1 [K02649]
  Hras (110297313): GTPase HRas isoform X2 [K02833]
  Eif4e (110291348): eukaryotic translation initiation factor 4E isoform X1 [K03259]
  Eif4e2 (110292210): eukaryotic translation initiation factor 4E type 2 isoform X1 [K03259]
  Eif4e1b (110308348): eukaryotic translation initiation factor 4E type 1B isoform X1 [K03259]
  Cat (110310587): catalase [K03781; EC 1.11.1.6]
  Prkacb (110290795): cAMP-dependent protein kinase catalytic subunit beta isoform X2 [K04345; EC 2.7.11.11]
  Prkaca (110300173): cAMP-dependent protein kinase catalytic subunit alpha isoform X1 [K04345; EC 2.7.11.11]
  Atf4 (110310868): cyclic AMP-dependent transcription factor ATF-4 [K04374]
  Atf2 (110286367): cyclic AMP-dependent transcription factor ATF-2 isoform X1 [K04450]
  Tp53 (110305297): cellular tumor antigen p53 isoform X1 [K04451]
  Akt3 (110294471): RAC-gamma serine/threonine-protein kinase isoform X1 [K04456; EC 2.7.11.1]
  Akt2 (110297609): RAC-beta serine/threonine-protein kinase [K04456; EC 2.7.11.1]
  Akt1 (110307022): RAC-alpha serine/threonine-protein kinase isoform X1 [K04456; EC 2.7.11.1]
  110286053: insulin [K04526]
  Ins (110299132): insulin [K04526]
  Insr (110300622): insulin receptor isoform X1 [K04527; EC 2.7.10.1]
  Sod2 (110283904): superoxide dismutase, Fe-Mn family [K04564; EC 1.15.1.1]
  110308233: superoxide dismutase, Fe-Mn family [K04564; EC 1.15.1.1]
  Rps6kb2 (110285417): ribosomal protein S6 kinase beta-2 isoform X1 [K04688; EC 2.7.11.1]
  Rps6kb1 (110304919): ribosomal protein S6 kinase beta-1 isoform X1 [K04688; EC 2.7.11.1]
  Rela (110285703): transcription factor p65 [K04735]
  Igf1r (110297825): insulin-like growth factor 1 receptor isoform X2 [K05087; EC 2.7.10.1]
  Igf1 (110304009): insulin-like growth factor I isoform X1 [K05459]
  Camk4 (110284636): calcium/calmodulin-dependent protein kinase type IV isoform X2 [K05869; EC 2.7.11.17]
  Creb1 (110285614): cyclic AMP-responsive element-binding protein 1 isoform X2 [K05870]
  Irs2 (110300614): insulin receptor substrate 2 [K07187]
  Prkaa2 (110292593): 5'-AMP-activated protein kinase catalytic subunit alpha-2 isoform X1 [K07198; EC 2.7.11.31]
  Prkaa1 (110310318): 5'-AMP-activated protein kinase catalytic subunit alpha-1 isoform X1 [K07198; EC 2.7.11.31]
  Prkab2 (110290879): 5'-AMP-activated protein kinase subunit beta-2 isoform X1 [K07199]
  Prkab1 (110295068): 5'-AMP-activated protein kinase subunit beta-1 [K07199]
  Prkag2 (110293866): 5'-AMP-activated protein kinase subunit gamma-2 isoform X1 [K07200]
  Prkag3 (110297812): 5'-AMP-activated protein kinase subunit gamma-3 [K07200]
  Prkag1 (110310242): 5'-AMP-activated protein kinase subunit gamma-1 [K07200]
  Foxo1 (110291168): forkhead box protein O1 [K07201]
  Ppargc1a (110294152): peroxisome proliferator-activated receptor gamma coactivator 1-alpha isoform X2 [K07202]
  Mtor (110292680): serine/threonine-protein kinase mTOR [K07203; EC 2.7.11.1]
  Rptor (110304213): regulatory-associated protein of mTOR [K07204]
  Eif4ebp1 (110300284): eukaryotic translation initiation factor 4E-binding protein 1 [K07205]
  110305658: eukaryotic translation initiation factor 4E binding protein 1 [K07205]
  Tsc1 (110312162): hamartin isoform X2 [K07206]
  Tsc2 (110284338): tuberin isoform X1 [K07207]
  Rheb (110294321): GTP-binding protein Rheb [K07208]
  Adipoq (110311881): adiponectin [K07296]
  Adipor2 (110295759): LOW QUALITY PROTEIN: adiponectin receptor protein 2 [K07297]
  Adipor1 (110301324): adiponectin receptor protein 1 [K07297]
  110302567: adiponectin receptor [K07297]
  Stk11 (110303223): serine/threonine-protein kinase STK11 isoform X1 [K07298; EC 2.7.11.1]
  Camkk2 (110294191): calcium/calmodulin-dependent protein kinase kinase 2 isoform X1 [K07359; EC 2.7.11.17]
  Kras (110296194): GTPase KRas isoform X1 [K07827]
  Nras (110290873): GTPase NRas [K07828]
  Adcy1 (110305998): adenylate cyclase type 1 [K08041; EC 4.6.1.1]
  Adcy2 (110307661): adenylate cyclase type 2 [K08042; EC 4.6.1.1]
  Adcy3 (110306494): adenylate cyclase type 3 isoform X2 [K08043; EC 4.6.1.1]
  Adcy4 (110309267): adenylate cyclase type 4 [K08044; EC 4.6.1.1]
  Adcy5 (110311373): adenylate cyclase type 5 [K08045; EC 4.6.1.1]
  Adcy6 (110310126): adenylate cyclase type 6 isoform X5 [K08046; EC 4.6.1.1]
  Adcy7 (110299719): adenylate cyclase type 7 isoform X1 [K08047; EC 4.6.1.1]
  Adcy8 (110310371): adenylate cyclase type 8 isoform X1 [K08048; EC 4.6.1.1]
  Adcy9 (110311555): adenylate cyclase type 9 isoform X2 [K08049; EC 4.6.1.1]
  Atg13 (110312135): autophagy-related protein 13 isoform X3 [K08331]
  Atg5 (110303124): autophagy protein 5 isoform X1 [K08339]
  Pparg (110295901): peroxisome proliferator-activated receptor gamma isoform X1 [K08530]
  Appl1 (110309157): DCC-interacting protein 13-alpha [K08733]
  Creb5 (110296203): cyclic AMP-responsive element-binding protein 5 isoform X1 [K09047]
  Creb3l1 (110289497): cyclic AMP-responsive element-binding protein 3-like protein 1 isoform X2 [K09048]
  Creb3l4 (110291408): cyclic AMP-responsive element-binding protein 3-like protein 4 [K09048]
  Creb3 (110292754): cyclic AMP-responsive element-binding protein 3 [K09048]
  Creb3l2 (110296066): cyclic AMP-responsive element-binding protein 3-like protein 2 isoform X1 [K09048]
  Creb3l3 (110303337): cyclic AMP-responsive element-binding protein 3-like protein 3 [K09048]
  Atf6b (110312537): cyclic AMP-dependent transcription factor ATF-6 beta [K09049]
  Foxo3 (110302833): forkhead box protein O3 [K09408]
  Sesn3 (110301988): sestrin 1/3 [K10141]
  Sesn1 (110303318): sestrin 1/3 [K10141]
  Sirt1 (110303892): NAD-dependent protein deacetylase sirtuin-1 isoform X1 [K11411; EC 2.3.1.286]
  Ehmt2 (110284133): histone-lysine N-methyltransferase EHMT2 isoform X1 [K11420; EC 2.1.1.355]
  Ehmt1 (110312405): histone-lysine N-methyltransferase EHMT1 isoform X1 [K11420; EC 2.1.1.355]
  Kl (110295337): klotho [K14756; EC 3.2.1.31]
  Irs1 (110292727): insulin receptor substrate 1 [K16172]
  Akt1s1 (110299208): proline-rich AKT1 substrate 1 isoform X1 [K16184]
  110293997: insulin receptor substrate 3 [K17445]
  Irs4 (110287491): insulin receptor substrate 4 [K17446]
  Rb1cc1 (110308865): RB1-inducible coiled-coil protein 1 isoform X1 [K17589]
  Atg101 (110310450): autophagy-related protein 101 [K19730]
  Sesn2 (110292989): sestrin-2 [K20394]
  Ulk1 (110294005): serine/threonine-protein kinase ULK1 isoform X1 [K21357; EC 2.7.11.1]
